# Nitrogen metabolism - Leucobacter triazinivorans
KEGG pathway ltr00910
Organism: Leucobacter triazinivorans (Prokaryotes > Bacteria > Actinomycetota > Leucobacter)
Derived from the reference map by orthology, which does not show that the pathway is active here.
Class: Metabolism > Energy metabolism

Reactions
* Ammonia => L-Glutamine. ATP + L-Glutamate + Ammonia <=> ADP + Orthophosphate + L-Glutamine (R00253, EC 6.3.1.2). Catalysed by glutamine synthetase: EVS81_03510, glnA (EVS81_00470), glnA (EVS81_00480), EVS81_04960, EVS81_12030.
* L-Glutamate <=> Ammonia. L-Glutamate + NAD+ + H2O <=> 2-Oxoglutarate + Ammonia + NADH + H+ (R00243, EC 1.4.1.2). Catalysed by glutamate dehydrogenase: EVS81_10130.
* L-Glutamate <=> Ammonia. L-Glutamate + NADP+ + H2O <=> 2-Oxoglutarate + Ammonia + NADPH + H+ (R00248, EC 1.4.1.13, 1.4.1.4). Catalysed by glutamate dehydrogenase (NADP+): EVS81_12175; glutamate synthase (NADPH) large chain: gltB (EVS81_01165); glutamate synthase (NADPH) small chain: EVS81_01160.
* L-Glutamine => L-Glutamate. 2 L-Glutamate + NADP+ <=> L-Glutamine + 2-Oxoglutarate + NADPH + H+ (R00114, EC 1.4.1.13). Catalysed by glutamate synthase (NADPH) large chain: gltB; glutamate synthase (NADPH) small chain: EVS81_01160.
* CO2 => HCO3-. HCO3- + H+ <=> CO2 + H2O (R10092, EC 4.2.1.1). Catalysed by carbonic anhydrase: EVS81_05380.
* 2-Nitropropane => Nitrite. Ethylnitronate + Oxygen + Reduced FMN <=> Acetaldehyde + Nitrite + FMN + H2O (R00025, EC 1.13.12.16). Catalysed by nitronate monooxygenase: EVS81_04525.
* Formamide => Ammonia + Formate. Formamide + H2O <=> Formate + Ammonia (R00524, EC 3.5.1.49). Catalysed by formamidase: EVS81_03090.
